# alpha-Linolenic acid metabolism - Pseudomonas izuensis
KEGG pathway piz00592
Organism: Pseudomonas izuensis (Prokaryotes > Bacteria > other Gammaproteobacteria > Pseudomonas)
Genes are placed on KEGG's reference pathway by orthology. The organism may not use every step.
Class: Metabolism > Lipid metabolism

[Reactions]
* 3-Oxo-OPC8-CoA => OPC6-CoA. OPC6-CoA + Acetyl-CoA <=> CoA + 3-Oxo-OPC8-CoA (R07891, EC 2.3.1.16). Catalysed by acetyl-CoA acyltransferase: LAB08_R14770, fadA (LAB08_R16840).
* 3-Oxo-OPC6-CoA => OPC4-CoA. OPC4-CoA + Acetyl-CoA <=> CoA + 3-Oxo-OPC6-CoA (R07895, EC 2.3.1.16). Catalysed by acetyl-CoA acyltransferase: LAB08_R14770, fadA.
* 3-Oxo-OPC4-CoA => (+)-7-Isojasmonic acid CoA. (+)-7-Isojasmonic acid CoA + Acetyl-CoA <=> CoA + 3-Oxo-OPC4-CoA (R07899, EC 2.3.1.16). Catalysed by acetyl-CoA acyltransferase: LAB08_R14770, fadA.
